Chorismate biosynthesis in Glaciihabitans arcticus

Class: Metabolic intermediate biosynthesis. Proteins placed by automatic annotation (unreviewed entries).

Sub-pathway: chorismate from D-erythrose 4-phosphate and phosphoenolpyruvate
Step 1 of 7: 3-deoxy-7-phosphoheptulonate synthase (EC 2.5.1.54). Genes: EYE40_03510 (A0A4V2JER1)
  D-erythrose 4-phosphate + phosphoenolpyruvate + H2O = 7-phospho-2-dehydro-3-deoxy-D-arabino-heptonate + phosphate [RHEA:14717]
Step 2 of 7: 3-dehydroquinate synthase (EC 4.2.3.4). Genes: aroB (EYE40_04780, A0A4V2JET0)
  7-phospho-2-dehydro-3-deoxy-D-arabino-heptonate = 3-dehydroquinate + phosphate [RHEA:21968]
Step 3 of 7: 3-dehydroquinate dehydratase (EC 4.2.1.10). Genes: aroQ (EYE40_04765, A0A4Q9GPP5)
  3-dehydroquinate = 3-dehydroshikimate + H2O [RHEA:21096]
Step 5 of 7: shikimate kinase (EC 2.7.1.71). Genes: aroK (EYE40_04785, A0A4Q9GTZ3)
  shikimate + ATP = 3-phosphoshikimate + ADP + H(+) [RHEA:13121]
Step 6 of 7: 3-phosphoshikimate 1-carboxyvinyltransferase (EC 2.5.1.19). Genes: aroA (EYE40_01890, A0A4Q9GNK0)
  3-phosphoshikimate + phosphoenolpyruvate = 5-O-(1-carboxyvinyl)-3-phosphoshikimate + phosphate [RHEA:21256]
Step 7 of 7: chorismate synthase (EC 4.2.3.5). Genes: aroC (EYE40_04790, A0A4Q9GWZ0)
  5-O-(1-carboxyvinyl)-3-phosphoshikimate = chorismate + phosphate [RHEA:21020]
